UDP-N-acetyl-alpha-D-glucosamine biosynthesis in Agrococcus jenensis

Class: Nucleotide-sugar biosynthesis. Proteins placed by automatic annotation (unreviewed entries).

Sub-pathway: UDP-N-acetyl-alpha-D-glucosamine from N-acetyl-alpha-D-glucosamine 1-phosphate
Step 1 of 1: UDP-N-acetylglucosamine diphosphorylase (EC 2.7.7.23); glucosamine-1-phosphate N-acetyltransferase (EC 2.3.1.157). Genes: glmU (EDD26_0230, A0A3N2APA5)
  N-acetyl-alpha-D-glucosamine 1-phosphate + UTP + H(+) = UDP-N-acetyl-alpha-D-glucosamine + diphosphate [RHEA:13509]
  alpha-D-glucosamine 1-phosphate + acetyl-CoA = N-acetyl-alpha-D-glucosamine 1-phosphate + CoA + H(+) [RHEA:13725]
